One subsystem of EMBL GEMs Clostridium thermobutyricum DSM 4928, a genome-scale metabolic model of Clostridium thermobutyricum DSM 4928: 87 reactions and 45 genes.
The model file names no subsystems; reactions are grouped by the subsystem or pathway that their identifiers have in BiGG, VMH, KEGG or MetaCyc, so a group may be only a fragment of its pathway.

1. 2',3'-cyclic-nucleotide phosphodiesterase (CMP) (periplasm), EC 3.1.4.16
   2',3'-Cyclic CMP + H2O -> 3'-cmp + H+  (periplasm)
   Genes: WP_080023926.1

2. 3'-nucleotidase (CMP) (periplasm), EC 3.1.3.6
   3'-cmp + H2O -> Cytidine + Phosphate  (periplasm)
   Genes: WP_080023926.1

3. 2',3'-cyclic-nucleotide phosphodiesterase (AMP) (periplasm), EC 3.1.4.16
   2',3'-Cyclic AMP + H2O -> 3'-AMP + H+  (periplasm)
   Genes: WP_080023926.1

4. 3'-nucleotidase (AMP) (periplasm), EC 3.1.3.6
   3'-AMP + H2O -> Adenosine + Phosphate  (periplasm)
   Genes: WP_080023926.1

5. Adenylate kinase, EC 2.7.4.3
   AMP + ATP <-> 2 ADP  (cytosol)
   Genes: WP_080023799.1

6. ATP amine hydrolysis (spontaneous), EC 3.5.4.18
   ATP + H+ + H2O -> ITP + Ammonium  (cytosol)
   Genes: none (spontaneous)

7. Nucleoside-triphosphatase (ITP), EC 3.6.1.5
   H2O + ITP -> H+ + IDP + Phosphate  (cytosol)
   Genes: WP_080021499.1

8. Nucleoside triphosphate pyrophosphorylase (itp), EC 3.6.1.8
   H2O + ITP -> H+ + IMP + Diphosphate  (cytosol)
   Genes: WP_080023589.1

9. Cytidylate kinase (CMP), EC 2.7.4.25
   ATP + CMP <-> ADP + CDP  (cytosol)
   Genes: WP_080023608.1

10. Nucleoside-diphosphate kinase (ATP:CDP), EC 2.7.4.6
   ATP + CDP <-> ADP + CTP  (cytosol)
   Genes: WP_080024122.1

11. Nucleoside-triphosphatase (CTP), EC 3.6.1.5
   CTP + H2O -> CDP + H+ + Phosphate  (cytosol)
   Genes: WP_080021499.1

12. Ribonucleoside-diphosphate reductase (CDP), EC 1.17.4.1
   CDP + Reduced thioredoxin -> DCDP + H2O + Oxidized thioredoxin  (cytosol)
   Genes: WP_080023938.1 or (WP_002598856.1 and WP_080023862.1)

13. Cytidylate kinase (dCMP), EC 2.7.4.25
   ATP + DCMP <-> ADP + DCDP  (cytosol)
   Genes: WP_080023608.1

14. Nucleoside-diphosphate kinase (ATP:dCDP), EC 2.7.4.6
   ATP + DCDP <-> ADP + DCTP  (cytosol)
   Genes: WP_080024122.1

15. Nucleoside triphosphate pyrophosphorylase (dctp), EC 3.6.1.65
   DCTP + H2O -> DCMP + H+ + Diphosphate  (cytosol)
   Genes: WP_080022865.1 or WP_080023589.1

16. 5'-nucleotidase (dCMP), EC 3.1.3.89
   DCMP + H2O -> Deoxycytidine + Phosphate  (cytosol)
   Genes: WP_080023926.1

17. Deoxycytidine deaminase, EC 3.5.4.5
   Deoxycytidine + H+ + H2O -> Deoxyuridine + Ammonium  (cytosol)
   Genes: WP_080024140.1

18. Deoxyuridine kinase (ATP:Deoxyuridine), EC 2.7.1.21
   ATP + Deoxyuridine -> ADP + DUMP + H+  (cytosol)
   Genes: WP_080022089.1

19. 5'-nucleotidase (dUMP), EC 3.1.3.89
   DUMP + H2O -> Deoxyuridine + Phosphate  (cytosol)
   Genes: WP_080023926.1 or WP_080024298.1

20. Deoxyuridine phosphorylase, EC 2.4.2.4
   Deoxyuridine + Phosphate <-> 2-Deoxy-D-ribose 1-phosphate + Uracil  (cytosol)
   Genes: WP_080023871.1

21. Purine-nucleoside phosphorylase (Deoxyadenosine), EC 2.4.2.1
   Deoxyadenosine + Phosphate <-> 2-Deoxy-D-ribose 1-phosphate + Adenine  (cytosol)
   Genes: WP_080023871.1

22. Purine-nucleoside phosphorylase (Deoxyinosine), EC 2.4.2.4
   Deoxyinosine + Phosphate <-> 2-Deoxy-D-ribose 1-phosphate + Hypoxanthine  (cytosol)

23. Hypoxanthine phosphoribosyltransferase (Hypoxanthine), EC 2.4.2.8
   Hypoxanthine + 5-Phospho-alpha-D-ribose 1-diphosphate -> IMP + Diphosphate  (cytosol)
   Genes: WP_002597896.1 or WP_080023607.1

24. Adenine deaminase, EC 3.5.4.2
   Adenine + H+ + H2O -> Hypoxanthine + Ammonium  (cytosol)
   Genes: WP_080023813.1

25. Adenine phosphoribosyltransferase, EC 2.4.2.8
   Adenine + 5-Phospho-alpha-D-ribose 1-diphosphate -> AMP + Diphosphate  (cytosol)
   Genes: WP_080022497.1

26. Purine-nucleoside phosphorylase (Adenosine), EC 2.4.2.1
   Adenosine + Phosphate <-> Adenine + Alpha-D-Ribose 1-phosphate  (cytosol)
   Genes: WP_080023871.1

27. Purine-nucleoside phosphorylase (Xanthosine), EC 2.4.2.1
   Phosphate + Xanthosine <-> Alpha-D-Ribose 1-phosphate + Xanthine  (cytosol)

28. Pyrimidine-nucleoside phosphorylase (uracil), EC 2.4.2.3
   Phosphate + Uridine <-> Alpha-D-Ribose 1-phosphate + Uracil  (cytosol)
   Genes: WP_080021749.1

29. Uracil phosphoribosyltransferase, EC 2.4.2.9
   5-Phospho-alpha-D-ribose 1-diphosphate + Uracil -> Diphosphate + UMP  (cytosol)
   Genes: WP_080022096.1 or WP_080022710.1

30. 5'-nucleotidase (UMP), EC 3.1.3.5
   H2O + UMP -> Phosphate + Uridine  (cytosol)
   Genes: WP_080023926.1 or WP_080024298.1

31. Uridine kinase  ATPUridine, EC 2.7.1.48
   ATP + Uridine -> ADP + H+ + UMP  (cytosol)
   Genes: WP_002597378.1 or WP_080022282.1

32. UMP kinase, EC 2.7.4.4
   ATP + UMP <-> ADP + UDP  (cytosol)
   Genes: WP_002597517.1

33. Uridine kinase (GTP:Uridine), EC 2.7.1.48
   GTP + Uridine -> GDP + H+ + UMP  (cytosol)
   Genes: WP_002597378.1 or WP_080022282.1

34. Xanthine phosphoribosyltransferase, EC 2.4.2.8
   5-Phospho-alpha-D-ribose 1-diphosphate + Xanthine -> Diphosphate + Xanthosine 5'-phosphate  (cytosol)
   Genes: WP_002598995.1

35. 5'-nucleotidase (XMP), EC 3.1.3.5
   H2O + Xanthosine 5'-phosphate -> Phosphate + Xanthosine  (cytosol)
   Genes: WP_080023926.1

36. Thymidylate synthase, EC 2.1.1.45
   DUMP + 5,10-Methylenetetrahydrofolate -> 7,8-Dihydrofolate + DTMP  (cytosol)
   Genes: WP_080021783.1

37. DTMP kinase, EC 2.7.4.9
   ATP + DTMP <-> ADP + DTDP  (cytosol)
   Genes: WP_080023767.1

38. Nucleoside-diphosphate kinase (ATP:dTDP), EC 2.7.4.6
   ATP + DTDP <-> ADP + DTTP  (cytosol)
   Genes: WP_080024122.1

39. Nucleoside triphosphate pyrophosphorylase (dttp), EC 3.6.1.19
   DTTP + H2O -> DTMP + H+ + Diphosphate  (cytosol)
   Genes: WP_080022865.1 or WP_080023589.1

40. 5'-nucleotidase (dTMP), EC 3.1.3.89
   DTMP + H2O -> Phosphate + Thymidine  (cytosol)
   Genes: WP_080023926.1 or WP_080024298.1

41. Thymidine kinase (ATP:thymidine), EC 2.7.1.21
   ATP + Thymidine -> ADP + DTMP + H+  (cytosol)
   Genes: WP_080022089.1

42. Uridylate kinase (dUMP), EC 2.7.4.9
   ATP + DUMP <-> ADP + DUDP  (cytosol)
   Genes: WP_002597517.1 or WP_080023767.1

43. Nucleoside-diphosphate kinase (ATP:dUDP), EC 2.7.4.6
   ATP + DUDP <-> ADP + DUTP  (cytosol)
   Genes: WP_080024122.1

44. DUTP diphosphatase, EC 3.6.1.23
   DUTP + H2O -> DUMP + H+ + Diphosphate  (cytosol)
   Genes: WP_080022049.1 or WP_080022865.1

45. Nucleoside triphosphate pyrophosphorylase (ctp), EC 3.6.1.8
   CTP + H2O -> CMP + H+ + Diphosphate  (cytosol)
   Genes: WP_080023589.1

46. Ribonucleoside triphosphate reductase  CTP, EC 1.17.4.2
   CTP + Reduced thioredoxin -> DCTP + H2O + Oxidized thioredoxin  (cytosol)
   Genes: WP_080021981.1 or WP_080023558.1

47. Diguanylate cyclase
   2 GTP -> 2 Diphosphate + Cyclic diguanosine monophosphate  (cytosol)
   Genes: WP_002596529.1 or WP_002597451.1 or WP_080021651.1 or WP_080022045.1 or WP_080022048.1 or WP_080022389.1 or WP_080023517.1 or WP_080023869.1

48. GTP amine hydrolysis (spontaneous)
   GTP + H+ + H2O -> Ammonium + XTP  (cytosol)
   Genes: none (spontaneous)

49. Nucleoside triphosphate pyrophosphorylase (xtp), EC 3.6.1.66
   H2O + XTP -> H+ + Diphosphate + Xanthosine 5'-phosphate  (cytosol)
   Genes: WP_080021591.1

50. Guanine phosphoribosyltransferase, EC 2.4.2.8
   Guanine + 5-Phospho-alpha-D-ribose 1-diphosphate -> GMP + Diphosphate  (cytosol)
   Genes: WP_002597896.1 or WP_080022497.1 or WP_080023607.1

51. Guanylate kinase (GMP:ATP), EC 2.7.4.8
   ATP + GMP <-> ADP + GDP  (cytosol)
   Genes: WP_002597468.1

52. 5'-nucleotidase (GMP), EC 3.1.3.5
   GMP + H2O -> Guanosine + Phosphate  (cytosol)
   Genes: WP_080023926.1

53. Guanosine kinase, EC 2.7.1.73
   ATP + Guanosine -> ADP + GMP + H+  (cytosol)

54. Linear diguanylate phosphodiesterase
   H2O + 5-Phosphoguanylyl(3->5)guanosine -> 2 GMP + H+  (cytosol)

55. Nucleoside-diphosphate kinase (ATP:GDP), EC 2.7.4.6
   ATP + GDP <-> ADP + GTP  (cytosol)
   Genes: WP_080024122.1

56. Nucleoside-diphosphate kinase (ATP:UDP), EC 2.7.4.6
   ATP + UDP <-> ADP + UTP  (cytosol)
   Genes: WP_080024122.1

57. Nucleoside triphosphate pyrophosphorylase (utp), EC 3.6.1.8
   H2O + UTP -> H+ + Diphosphate + UMP  (cytosol)
   Genes: WP_080023589.1

58. Ribonucleoside triphosphate reductase  UTP, EC 1.17.4.2
   Reduced thioredoxin + UTP -> DUTP + H2O + Oxidized thioredoxin  (cytosol)
   Genes: WP_080021981.1 or WP_080023558.1

59. Nicotinate-nucleotide adenylyltransferase, EC 2.7.7.18
   ATP + H+ + Nicotinate D-ribonucleotide <-> Deamino-NAD+ + Diphosphate  (cytosol)
   Genes: WP_080022263.1

60. 5'-nucleotidase (CMP), EC 3.1.3.91
   CMP + H2O -> Cytidine + Phosphate  (cytosol)
   Genes: WP_080023926.1

61. Cytidine deaminase, EC 3.5.4.5
   Cytidine + H+ + H2O -> Ammonium + Uridine  (cytosol)
   Genes: WP_080022460.1 or WP_080024140.1

62. ATP:cytidine 5'-phosphotransferase, EC 2.7.1.48
   ATP + Cytidine -> ADP + CMP + H+  (cytosol)
   Genes: WP_002597378.1

63. Cytidine kinase (GTP), EC 2.7.1.48
   Cytidine + GTP -> CMP + GDP + H+  (cytosol)
   Genes: WP_002597378.1 or WP_080022282.1

64. 5'-nucleotidase (AMP), EC 3.1.3.5
   AMP + H2O -> Adenosine + Phosphate  (cytosol)
   Genes: WP_080023926.1

65. Adenosine deaminase, EC 3.5.4.4
   Adenosine + H+ + H2O -> Inosine + Ammonium  (cytosol)
   Genes: WP_080023655.1

66. Insosine kinase, EC 2.7.1.73
   ATP + Inosine -> ADP + H+ + IMP  (cytosol)

67. Adenosine kinase, EC 2.7.1.74
   Adenosine + ATP -> ADP + AMP + H+  (cytosol)
   Genes: WP_080023935.1

68. Nucleoside-triphosphatase (GTP), EC 3.6.5.6
   GTP + H2O -> GDP + H+ + Phosphate  (cytosol)
   Genes: WP_080021499.1

69. Nucleoside triphosphate pyrophosphorylase (gtp), EC 3.6.1.8
   GTP + H2O -> GMP + H+ + Diphosphate  (cytosol)
   Genes: WP_080023589.1

70. Nucleoside triphosphate pyrophosphorylase (atp), EC 3.6.1.8
   ATP + H2O -> AMP + H+ + Diphosphate  (cytosol)
   Genes: WP_080023589.1

71. Ribonucleoside-diphosphate reductase (ADP), EC 1.17.4.1
   ADP + Reduced thioredoxin -> DADP + H2O + Oxidized thioredoxin  (cytosol)
   Genes: WP_080023938.1 or (WP_002598856.1 and WP_080023862.1)

72. Deoxyadenylate kinase, EC 2.7.4.3
   ATP + DAMP <-> ADP + DADP  (cytosol)
   Genes: WP_080023455.1 or WP_080023799.1

73. Nucleoside-diphosphate kinase (ATP:dADP), EC 2.7.4.6
   ATP + DADP <-> ADP + DATP  (cytosol)
   Genes: WP_080024122.1

74. DATP amine hydrolysis (spontaneous)
   DATP + H+ + H2O -> DITP + Ammonium  (cytosol)
   Genes: none (spontaneous)

75. Nucleoside triphosphate pyrophosphorylase (ditp), EC 3.6.1.66
   DITP + H2O -> DIMP + H+ + Diphosphate  (cytosol)
   Genes: WP_080021591.1 or WP_080023589.1

76. 5'-nucleotidase (dIMP)
   DIMP + H2O -> Deoxyinosine + Phosphate  (cytosol)

77. Nucleoside triphosphate pyrophosphorylase (datp), EC 3.6.1.19
   DATP + H2O -> DAMP + H+ + Diphosphate  (cytosol)
   Genes: WP_080023589.1

78. 5'-nucleotidase (dAMP), EC 3.1.3.89
   DAMP + H2O -> Deoxyadenosine + Phosphate  (cytosol)
   Genes: WP_080023926.1

79. Deoxyadenosine deaminase, EC 3.5.4.4
   Deoxyadenosine + H+ + H2O -> Deoxyinosine + Ammonium  (cytosol)
   Genes: WP_080023655.1

80. Ribonucleoside-diphosphate reductase (GDP), EC 1.17.4.1
   GDP + Reduced thioredoxin -> DGDP + H2O + Oxidized thioredoxin  (cytosol)
   Genes: WP_080023938.1 or (WP_002598856.1 and WP_080023862.1)

81. Deoxyguanylate kinase (dGMP:ATP), EC 2.7.4.8
   ATP + DGMP <-> ADP + DGDP  (cytosol)
   Genes: WP_002597468.1

82. Nucleoside-diphosphate kinase (ATP:dGDP), EC 2.7.4.6
   ATP + DGDP <-> ADP + DGTP  (cytosol)
   Genes: WP_080024122.1

83. Nucleoside triphosphate pyrophosphorylase (dgtp), EC 3.6.1.19
   DGTP + H2O -> DGMP + H+ + Diphosphate  (cytosol)
   Genes: WP_080023589.1

84. 5'-nucleotidase (dGMP), EC 3.1.3.89
   DGMP + H2O -> Deoxyguanosine + Phosphate  (cytosol)
   Genes: WP_080023926.1

85. Ribonucleoside-diphosphate reductase (UDP), EC 1.17.4.1
   Reduced thioredoxin + UDP -> DUDP + H2O + Oxidized thioredoxin  (cytosol)
   Genes: WP_080023938.1 or (WP_002598856.1 and WP_080023862.1)

86. Ribonucleoside triphosphate reductase  ATP, EC 1.17.4.2
   ATP + Reduced thioredoxin -> DATP + H2O + Oxidized thioredoxin  (cytosol)
   Genes: WP_080021981.1 or WP_080023558.1

87. Ribonucleoside triphosphate reductase  GTP, EC 1.17.4.2
   GTP + Reduced thioredoxin -> DGTP + H2O + Oxidized thioredoxin  (cytosol)
   Genes: WP_080021981.1 or WP_080023558.1

Subsystem: Nucleotide Salvage Pathway